FAD biosynthesis in Dictyoglomus thermophilum H-6-12

Class: Cofactor biosynthesis. Proteins placed by automatic annotation (unreviewed entries).

Sub-pathway: FAD from FMN
Step 1 of 1: FAD synthase (EC 2.7.7.2); riboflavin kinase (EC 2.7.1.26). Genes: cmk (DICTH_1088, B5YEH9)
  FMN + ATP + H(+) = FAD + diphosphate [RHEA:17237]
  riboflavin + ATP = FMN + ADP + H(+) [RHEA:14357]
